5-phospho-alpha-D-ribose 1-diphosphate biosynthesis in Neisseria animaloris

Class: Metabolic intermediate biosynthesis. Proteins placed by automatic annotation (unreviewed entries).

Sub-pathway: 5-phospho-alpha-D-ribose 1-diphosphate from D-ribose 5-phosphate (route I)
Step 1 of 1: ribose-phosphate diphosphokinase (EC 2.7.6.1). Genes: prs (NCTC12227_01406, A0A1X3CJK1)
  D-ribose 5-phosphate + ATP = 5-phospho-alpha-D-ribose 1-diphosphate + AMP + H(+) [RHEA:15609]
